Lipoprotein biosynthesis (signal peptide cleavage) in Pedobacter kyungheensis

Class: Protein modification. Proteins placed by automatic annotation (unreviewed entries).

Other members. Genes: lspA (OC25_22995, A0A0C1D2N9), lspA (OC25_06700, A0A0C1G5Z3)
